# Lysosome - Purpureocillium lilacinum
KEGG pathway plj04142
Organism: Purpureocillium lilacinum (Eukaryotes > Fungi > Ascomycetes > Sordariomycetes)
The steps and any description are KEGG's general ones. This genome's genes are matched to them by orthology.
Class: Cellular Processes > Transport and catabolism

Genes:
* PLICBS_008365 (28889167): H(+)-transporting V0 sector ATPase subunit a [K02154]
* PLICBS_008604 (28888908): H(+)-transporting V0 sector ATPase subunit d [K02146]
* PLICBS_007155 (28885617): H(+)-transporting V1 sector ATPase subunit H [K02144]
* PLICBS_001561 (28882404): v-type proton ATPase 16 kDa proteolipid subunit 2 [K02155]
* PLICBS_010428 (28891504): H(+)-transporting V0 sector ATPase subunit c [K02155]
* PLICBS_000684 (90642558): H(+)-transporting V0 sector ATPase subunit c [K02155]
* PLICBS_001109 (28882864): H(+)-transporting V0 sector ATPase subunit c'' [K03661]
* PLICBS_009201 (28888768): regulator of (H+)-ATPase in vacuolar membrane [K24155]
* PLICBS_002788 (28887545): uncharacterized protein [K13289; EC 3.4.16.5]
* PLICBS_006446 (28892527): uncharacterized protein [K13289; EC 3.4.16.5]
* PLICBS_001923 (28886580): uncharacterized protein [K01279; EC 3.4.14.9]
* PLICBS_001956 (28886619): vesicle formation at the endoplasmic reticulum [K01279; EC 3.4.14.9]
* PLICBS_002563 (28887302): uncharacterized protein [K01279; EC 3.4.14.9]
* PLICBS_010479 (28891446): uncharacterized protein [K01279; EC 3.4.14.9]
* PLICBS_009950 (28892302): uncharacterized protein [K01279; EC 3.4.14.9]
* PLICBS_009095 (28892929): uncharacterized protein [K01279; EC 3.4.14.9]
* PLICBS_009878 (28893157): uncharacterized protein [K01279; EC 3.4.14.9]
* PLICBS_006768 (28885191): uncharacterized protein [K01205; EC 3.2.1.50]
* PLICBS_009799 (28890472): uncharacterized protein [K01206; EC 3.2.1.51]
* PLICBS_003946 (28891889): uncharacterized protein [K01206; EC 3.2.1.51]
* PLICBS_010048 (28892200): uncharacterized protein [K01206; EC 3.2.1.51]
* PLICBS_001690 (28882270): uncharacterized protein [K12373; EC 3.2.1.52]
* PLICBS_001435 (28882547): uncharacterized protein [K12373; EC 3.2.1.52]
* PLICBS_002090 (28886769): N-acetyl-glucosamine-6-phosphate deacetylase [K12373; EC 3.2.1.52]
* PLICBS_003127 (28887912): uncharacterized protein [K12373; EC 3.2.1.52]
* PLICBS_009943 (28892310): woronin body major protein [K12373; EC 3.2.1.52]
* PLICBS_009934 (28892318): N-acetyl-glucosamine-6-phosphate deacetylase [K12373; EC 3.2.1.52]
* PLICBS_000953 (28883037): uncharacterized protein [K01192; EC 3.2.1.25]
* PLICBS_003067 (28887842): uncharacterized protein [K01192; EC 3.2.1.25]
* PLICBS_010201 (28891750): uncharacterized protein [K01192; EC 3.2.1.25]
* PLICBS_004274 (28892052): beta-mannosidase B [K01192; EC 3.2.1.25]
* PLICBS_009804 (28893435): uncharacterized protein [K01192; EC 3.2.1.25]
* PLICBS_010199 (90643590): uncharacterized protein [K01192; EC 3.2.1.25]
* PLICBS_004304 (28892020): uncharacterized protein [K01186; EC 3.2.1.18]
* PLICBS_006217 (28885039): uncharacterized protein [K01137; EC 3.1.6.14]
* PLICBS_008828 (28889745): uncharacterized protein [K01137; EC 3.1.6.14]
* PLICBS_002209 (28886889): uncharacterized protein [K01565; EC 3.10.1.1]
* PLICBS_001657 (28882307): cholesterol esterase [K01052; EC 3.1.1.13]
* PLICBS_005263 (28883981): uncharacterized protein [K12350; EC 3.1.4.12]
* PLICBS_007819 (28886340): uncharacterized protein [K01444; EC 3.5.1.26]
* PLICBS_000374 (28883684): uncharacterized protein [K01074; EC 3.1.2.22]
* PLICBS_007740 (28886257): uncharacterized protein [K12385]
* PLICBS_008650 (28889942): uncharacterized protein [K12386]
* PLICBS_007528 (90643239): battenin CLN3 protein [K12389]
* PLICBS_003280 (28888068): cation-independent mannose-6-phosphate receptor CI-MPR [K10089]
* PLICBS_000504 (28883536): uncharacterized protein [K04646]
* PLICBS_001275 (28882720): clathrin associated protein complex large subunit [K12391]
* PLICBS_005582 (90643030): beta-adaptin [K12392]
* PLICBS_009062 (28892902): AP-1 complex subunit mu-1-like [K12393]
* PLICBS_010384 (90643613): AP-1 adaptor complex sigma subunit Aps1 [K12394]
* PLICBS_008720 (28889867): AP-3 complex subunit delta [K12396]
* PLICBS_003847 (28888679): AP-3 complex subunit beta [K12397]
* PLICBS_004923 (90642971): uncharacterized protein [K12398]
* PLICBS_008545 (90643342): sigma-adaptin 3A [K12399]
* PLICBS_005632 (28884367): uncharacterized protein [K12404]
